MapMan bin: Phytohormone action > signalling peptides > NCRP (non-cysteine-rich-peptide) category > CLE-peptide activity > CLE-precursor polypeptide
Species: Marchantia polymorpha
Database: MapMan bin assignment (PLAZA 5.0)
Identifier: 11.10.1.10.1
Parent bin: Phytohormone action > signalling peptides > NCRP (non-cysteine-rich-peptide) category > CLE-peptide activity

Genes assigned to this bin (1):
- Mapoly0084s0052
